Cobalamine/B12 biosynthesis in Mahella australiensis 50-1 BON

Genome GCF_000213255.1 (Clostridia); 16 of 24 orthologous groups present.

- CysG, Uroporphyrinogen-III C-methyltransferase (COG0007; EC 2.1.1.107): MAHAU_RS06175 (WP_013780863.1, 508 aa)
  uroporphyrinogen III + 2 S-adenosyl-L-methionine = precorrin-2 + 2 S-adenosyl-L-homocysteine + H(+)
- CobF, Precorrin-2 methylase (COG2243; EC 2.1.1.130): MAHAU_RS06145 (WP_013780857.1, 231 aa)
  precorrin-2 + S-adenosyl-L-methionine = precorrin-3A + S-adenosyl-L-homocysteine + H(+)
- CobJ, Precorrin-3B methylase (COG1010; EC 2.1.1.131): MAHAU_RS06160 (WP_013780860.1, 245 aa)
  precorrin-3B + S-adenosyl-L-methionine = precorrin-4 + S-adenosyl-L-homocysteine + 3 H(+)
- CobM, Precorrin-4 methylase (COG2875; EC 2.1.1.133;EC 2.1.1.271): MAHAU_RS06150 (WP_013780858.1, 252 aa)
  precorrin-4 + S-adenosyl-L-methionine = precorrin-5 + S-adenosyl-L-homocysteine; Co-precorrin-4 + S-adenosyl-L-methionine = Co-precorrin-5A + S-adenosyl-L-homocysteine + H(+)
- CobL, Precorrin-6B methylase 1 (COG2241; EC 2.1.1.132): MAHAU_RS06135 (WP_013780855.1, 207 aa)
  precorrin-6B + 2 S-adenosyl-L-methionine = precorrin-8X + 2 S-adenosyl-L-homocysteine + CO2 + 3 H(+)
- CobL, Precorrin-6B methylase 2 (COG2242; EC 2.1.1.132): MAHAU_RS06140 (WP_013780856.1, 202 aa)
  precorrin-6B + 2 S-adenosyl-L-methionine = precorrin-8X + 2 S-adenosyl-L-homocysteine + CO2 + 3 H(+)
- CobH, Precorrin-8X methylmutase CbiC/CobH (COG2082; EC 5.4.99.61): MAHAU_RS06110 (WP_013780851.1, 214 aa)
  precorrin-8X + 3 H(+) = hydrogenobyrinate
- CobB, Cobyrinic acid a,c-diamide synthase (COG1797; EC 6.3.5.9;EC6.3.5.11): MAHAU_RS06100 (WP_245543940.1, 463 aa)
  hydrogenobyrinate + 2 L-glutamine + 2 ATP + 2 H2O = hydrogenobyrinate a,c-diamide + 2 L-glutamate + 2 ADP + 2 phosphate + 2 H(+); cob(II)yrinate + 2 L-glutamine + 2 ATP + 2 H2O = cob(II)yrinate a,c diamide + 2 L-glutamate + 2 ADP + 2 phosphate + 2 H(+)
- BtuR, ATP:corrinoid adenosyltransferase (COG2109; EC 2.5.1.17): MAHAU_RS06970 (WP_013781021.1, 176 aa)
  (1) 2 cob(II)alamin + reduced [electron-transfer flavoprotein] + 2 ATP = 2 adenosylcob(III)alamin + 2 triphosphate + oxidized [electron-transfer flavoprotein] + 3 H(+). (2) 2 cob(II)yrinate a,c diamide + reduced [electron-transfer flavoprotein] + 2 ATP = 2 adenosylcob(III)yrinate a,c-diamide + 2 triphosphate + oxidized [electron-transfer flavoprotein] + 3 H(+)
- CobQ, Cobyric acid synthase (COG1492; EC 6.3.5.10): MAHAU_RS03730 (WP_013780385.1, 507 aa)
  adenosylcob(III)yrinate a,c-diamide + 4 L-glutamine + 4 ATP + 4 H2O = adenosylcob(III)yrate + 4 L-glutamate + 4 ADP + 4 phosphate + 4 H(+)
- CbiB, Cobalamin biosynthesis protein CobD/CbiB (COG1270; EC 6.3.1.10): MAHAU_RS03735 (WP_013780386.1, 313 aa)
  (1) (R)-1-aminopropan-2-yl phosphate + adenosylcob(III)yrate + ATP = adenosylcob(III)inamide phosphate + ADP + phosphate + H(+). (2) (R)-1-aminopropan-2-ol + adenosylcob(III)yrate + ATP = adenosylcob(III)inamide + ADP + phosphate + H(+)
- CobU, Adenosyl cobinamide kinase/adenosyl cobinamide phosphate guanylyltransferase (COG2087; EC 2.7.7.62;EC 2.7.1.156): MAHAU_RS05470 (WP_013780727.1, 190 aa)
  adenosylcob(III)inamide phosphate + GTP + H(+) = adenosylcob(III)inamide-GDP + diphosphate; (1) adenosylcob(III)inamide + GTP = adenosylcob(III)inamide phosphate + GDP + H(+). (2) adenosylcob(III)inamide + ATP = adenosylcob(III)inamide phosphate + ADP + H(+)
- CobS, Cobalamin synthase CobS (adenosylcobinamide-GDP ribazoletransferase) (COG0368; EC 2.7.8.26): MAHAU_RS05475 (WP_013780728.1, 251 aa)
  (1) alpha-ribazole + adenosylcob(III)inamide-GDP = adenosylcob(III)alamin + GMP + H(+). (2) alpha-ribazole 5'-phosphate + adenosylcob(III)inamide-GDP = adenosylcob(III)alamin 5'-phosphate + GMP + H(+)
- SirB, Sirohydrochlorin ferrochelatase (COG2138; EC 4.99.1.3): MAHAU_RS06105 (WP_013780850.1, 138 aa)
  (1) Co-sirohydrochlorin + 2 H(+) = sirohydrochlorin + Co(2+). (2) Co-precorrin-2 + 3 H(+) = precorrin-2 + Co(2+)
- CbiG, Cobalt-precorrin 5A hydrolase (COG2073; EC 3.7.1.12): MAHAU_RS06155 (WP_013780859.1, 345 aa)
  Co-precorrin-5A + H2O = Co-precorrin-5B + acetaldehyde + H(+)
- CobT, NaMN:DMB phosphoribosyltransferase (COG2038; EC 2.4.2.21): MAHAU_RS05375 (WP_013780708.1, 350 aa)
  5,6-dimethylbenzimidazole + nicotinate beta-D-ribonucleotide = alpha-ribazole 5'-phosphate + nicotinate + H(+)
Not found in this genome: CobK (COG2099), CobN (COG1429), CobT2 (COG4547), PduO (COG2096), CobY (COG2266), CbiK (COG4822), CbiD (COG1903), CbiZ (COG1865)
